Pathway: Biotin metabolism - Crassaminicella indica
KEGG pathway cras00780
Organism: Crassaminicella indica (Prokaryotes > Bacteria > Clostridia > Crassaminicella)
Genes are placed on KEGG's reference pathway by orthology. The organism may not use every step.
Class: Metabolism > Metabolism of cofactors and vitamins

Pimeloyl-ACP biosynthesis, BioC-BioH pathway, malonyl-ACP => pimeloyl-ACP (module M00572, partly present)
Step 1: Malonyl-[acyl-carrier protein] => Malonyl-[acp] methyl ester. Reaction R09543. No gene is listed for this step.
Step 2: Malonyl-[acp] methyl ester => 3-Ketoglutaryl-[acp] methyl ester. Malonyl-[acp] methyl ester + Malonyl-[acyl-carrier protein] <=> 3-Ketoglutaryl-[acp] methyl ester + CO2 + Acyl-carrier protein (R10115, EC 2.3.1.179). Catalysed by 3-oxoacyl-[acyl-carrier-protein] synthase II: fabF (KVH43_11080).
Step 3: 3-Ketoglutaryl-[acp] methyl ester => 3-Hydroxyglutaryl-[acp] methyl ester. 3-Ketoglutaryl-[acp] methyl ester + NADPH + H+ <=> 3-Hydroxyglutaryl-[acp] methyl ester + NADP+ (R10116, EC 1.1.1.100). Catalysed by 3-oxoacyl-[acyl-carrier protein] reductase: fabG (KVH43_11070).
Step 4: 3-Hydroxyglutaryl-[acp] methyl ester => Enoylglutaryl-[acp] methyl ester. 3-Hydroxyglutaryl-[acp] methyl ester <=> Enoylglutaryl-[acp] methyl ester + H2O (R10117, EC 4.2.1.59). Catalysed by 3-hydroxyacyl-[acyl-carrier-protein] dehydratase: fabZ (KVH43_02940).
Step 5: Enoylglutaryl-[acp] methyl ester => Glutaryl-[acp] methyl ester. Enoylglutaryl-[acp] methyl ester + NADPH + H+ <=> Glutaryl-[acp] methyl ester + NADP+ (R10118, EC 1.3.1.10). Catalysed by enoyl-[acyl-carrier protein] reductase I: fabI (KVH43_01065).
Step 6: Glutaryl-[acp] methyl ester => 3-Ketopimeloyl-[acp] methyl ester. Glutaryl-[acp] methyl ester + Malonyl-[acyl-carrier protein] <=> 3-Ketopimeloyl-[acp] methyl ester + CO2 + Acyl-carrier protein (R10119, EC 2.3.1.179). Catalysed by 3-oxoacyl-[acyl-carrier-protein] synthase II: fabF.
Step 7: 3-Ketopimeloyl-[acp] methyl ester => 3-Hydroxypimeloyl-[acp] methyl ester. 3-Ketopimeloyl-[acp] methyl ester + NADPH + H+ <=> 3-Hydroxypimeloyl-[acp] methyl ester + NADP+ (R10120, EC 1.1.1.100). Catalysed by 3-oxoacyl-[acyl-carrier protein] reductase: fabG.
Step 8: 3-Hydroxypimeloyl-[acp] methyl ester => Enoylpimeloyl-[acp] methyl ester. 3-Hydroxypimeloyl-[acp] methyl ester <=> Enoylpimeloyl-[acp] methyl ester + H2O (R10121, EC 4.2.1.59). Catalysed by 3-hydroxyacyl-[acyl-carrier-protein] dehydratase: fabZ.
Step 9: Enoylpimeloyl-[acp] methyl ester => Pimeloyl-[acyl-carrier protein] methyl ester. Enoylpimeloyl-[acp] methyl ester + NADPH + H+ <=> Pimeloyl-[acyl-carrier protein] methyl ester + NADP+ (R10122, EC 1.3.1.10). Catalysed by enoyl-[acyl-carrier protein] reductase I: fabI.
Step 10: Pimeloyl-[acyl-carrier protein] methyl ester => Pimeloyl-[acyl-carrier protein]. Reaction R09725. No gene is listed for this step.

Biotin biosynthesis, pimeloyl-ACP/CoA => biotin (module M00123, partly present)
Step 1: Pimeloyl-[acyl-carrier protein] => 8-Amino-7-oxononanoate. Reaction R10124. No gene is listed for this step.
Step 2: New starting compound: Pimeloyl-CoA => 8-Amino-7-oxononanoate. Reaction R03210. No gene is listed for this step.
Step 3: 8-Amino-7-oxononanoate => 7,8-Diaminononanoate. S-Adenosyl-L-methionine + 8-Amino-7-oxononanoate <=> S-Adenosyl-4-methylthio-2-oxobutanoate + 7,8-Diaminononanoate (R03231, EC 2.6.1.62). Catalysed by adenosylmethionine---8-amino-7-oxononanoate aminotransferase: bioA (KVH43_02235).
Step 4: 7,8-Diaminononanoate => Dethiobiotin. ATP + 7,8-Diaminononanoate + CO2 <=> ADP + Orthophosphate + Dethiobiotin (R03182, EC 6.3.3.3). Catalysed by dethiobiotin synthetase: bioD (KVH43_02230).
Step 5: Dethiobiotin => Biotin. Dethiobiotin + Sulfur donor + 2 S-Adenosyl-L-methionine + 2 e- + 2 H+ <=> Biotin + 2 L-Methionine + 2 5'-Deoxyadenosine (R01078, EC 2.8.1.6). Catalysed by biotin synthase: hydE (KVH43_00940), bioB (KVH43_05710).

Further reactions
- 8-Amino-7-(carboxyamino)nonanoate => Dethiobiotin. 8-Amino-7-(carboxyamino)nonanoate + ATP <=> Dethiobiotin + ADP + Orthophosphate (R12934, EC 6.3.3.3). Catalysed by dethiobiotin synthetase: bioD.
- Biotin => Biotinyl-5'-AMP. ATP + Biotin <=> Diphosphate + Biotinyl-5'-AMP (R01074, EC 6.3.4.15). Catalysed by BirA family transcriptional regulator, biotin operon repressor / biotin---[acetyl-CoA-carboxylase] ligase: KVH43_06075.
- Biotinyl-5'-AMP => Holo-[carboxylase]. Biotinyl-5'-AMP + Apo-[carboxylase] <=> AMP + Holo-[carboxylase] (R05145, EC 6.3.4.15). Catalysed by BirA family transcriptional regulator, biotin operon repressor / biotin---[acetyl-CoA-carboxylase] ligase: KVH43_06075.
